# Pentose and glucuronate interconversions - Prevotella bivia
KEGG pathway pbiv00040
Organism: Prevotella bivia (Prokaryotes > Bacteria > Bacteroidota > Prevotella)
The steps and any description are KEGG's general ones. This genome's genes are matched to them by orthology.
Class: Metabolism > Carbohydrate metabolism

Reactions
- UDP-glucose <=> UDP-glucuronate. UDP-glucose + H2O + 2 NAD+ <=> UDP-glucuronate + 2 NADH + 2 H+ (R00286, EC 1.1.1.22). Catalysed by UDPglucose 6-dehydrogenase: QP022_00675.
- D-Ribulose 5-phosphate <=> D-Xylulose 5-phosphate (R01529, EC 5.1.3.1). Catalysed by ribulose-phosphate 3-epimerase: rpe (QP022_08300).
